Hydrogen sulfide biosynthesis in Anoxybacillus thermarum

Class: Sulfur metabolism. Proteins placed by automatic annotation (unreviewed entries).

Sub-pathway: sulfite from sulfate
Step 1 of 3: sulfate adenylyltransferase (EC 2.7.7.4). Genes: sat (LH47_01228, A0A0D0S117)
  sulfate + ATP + H(+) = adenosine 5'-phosphosulfate + diphosphate [RHEA:18133]
Step 2 of 3: adenylyl-sulfate kinase (EC 2.7.1.25). Genes: cysC (LH47_01229, A0A0D0RSM3)
  adenosine 5'-phosphosulfate + ATP = 3'-phosphoadenylyl sulfate + ADP + H(+) [RHEA:24152]

Sub-pathway: hydrogen sulfide from sulfite (NADPH route)
Step 1 of 1: assimilatory sulfite reductase (NADPH) (EC 1.8.1.2). Genes: cysI (LH47_02005, A0A0D0QWU7)
  hydrogen sulfide + 3 NADP(+) + 3 H2O = sulfite + 3 NADPH + 4 H(+) [RHEA:13801]
